AMP biosynthesis via de novo pathway in Brucella melitensis bv. 1 str. 16M

Class: Purine metabolism. Proteins placed by automatic annotation (unreviewed entries).

Sub-pathway: AMP from IMP
Step 2 of 2: adenylosuccinate lyase (EC 4.3.2.2). Genes: BMEI1117 (Q8YGP1)
  N(6)-(1,2-dicarboxyethyl)-AMP = fumarate + AMP [RHEA:16853]
  (2S)-2-[5-amino-1-(5-phospho-beta-D-ribosyl)imidazole-4-carboxamido]succinate = 5-amino-1-(5-phospho-beta-D-ribosyl)imidazole-4-carboxamide + fumarate [RHEA:23920]
